# Carbohydrate metabolism > sucrose metabolism > triose-phosphate translocation > triose phosphate:phosphate translocator

Organism: Asparagus officinalis
Source: MapMan bin assignment (PLAZA 5.0)

Genes assigned to this bin (1):
- evm.TU.AsparagusV1_01.1417.V1.1

Identifier: 3.1.1.1
Parent bin: Carbohydrate metabolism > sucrose metabolism > triose-phosphate translocation
